Pathway: Bacterial secretion system - Pectobacterium versatile
KEGG pathway pvz03070
Organism: Pectobacterium versatile (Prokaryotes > Bacteria > Enterobacteria > Pectobacterium)
Genes are placed on KEGG's reference pathway by orthology. The organism may not use every step.
Class: Environmental Information Processing > Membrane transport

Gram-negative bacteria secrete a wide range of proteins whose functions include biogenesis of organelles, such as pilli and flagella, nutrient acquisition, virulence, and efflux of drugs and other toxins. Six distinct secretion systems have been shown to mediate protein export through the inner and outer membranes of Gram-negative bacteria. These pathways are highly conserved throughout the Gram-negative bacterial species. In Gram-positive bacteria, secreted proteins are commonly translocated across the single membrane by the Sec pathway or the two-arginine (Tat) pathway.

Genes:
  outC (OA04_31110): general secretion pathway protein C [K02452]
  outD (OA04_31100): general secretion pathway protein D [K02453]
  outE (OA04_31090): general secretion pathway protein E [K02454; EC 7.4.2.8]
  outF (OA04_31080): general secretion pathway protein F [K02455]
  outG (OA04_31070): general secretion pathway protein G [K02456]
  outH (OA04_31060): general secretion pathway protein H [K02457]
  outI (OA04_31050): general secretion pathway protein I [K02458]
  outJ (OA04_31040): general secretion pathway protein J [K02459]
  outK (OA04_31030): general secretion pathway protein K [K02460]
  outL (OA04_31020): general secretion pathway protein L [K02461]
  outM (OA04_31010): general secretion pathway protein M [K02462]
  outO (OA04_30990): type 4 prepilin-like proteins leader peptide processing protein [K02464; EC 3.4.23.43, 2.1.1.-]
  outS (OA04_31150): general secretion pathway protein S [K02465]
  secA (OA04_38490): preprotein translocase ATPase subunit [K03070; EC 7.4.2.8]
  secB (OA04_01900): preprotein translocase subunit SecB [K03071]
  secD (OA04_11690): preprotein translocase subunit SecD [K03072]
  secE (OA04_02440): preprotein translocase subunit SecE [K03073]
  secF (OA04_11700): preprotein translocase subunit SecF [K03074]
  secG (OA04_06650): preprotein translocase subunit SecG [K03075]
  secY (OA04_40660): preprotein translocase subunit SecY [K03076]
  ffh (OA04_34580): signal recognition particle protein [K03106; EC 3.6.5.4]
  ftsY (OA04_44240): fused signal recognition particle receptor [K03110]
  tatA_1 (OA04_02150): sec-independent protein translocase protein TatA [K03116]
  tatA_2 (OA04_27860): sec-independent protein translocase protein TatA [K03116]
  tatB (OA04_02160): sec-independent protein translocase protein TatB [K03117]
  tatC (OA04_02170): sec-independent protein translocase protein TatC [K03118]
  virB1 (OA04_15850): type IV secretion system protein VirB1 [K03194]
  virB10 (OA04_15760): type IV secretion system protein VirB10 [K03195]
  virB11 (OA04_15750): ATPase [K03196; EC 7.4.2.8]
  virB2 (OA04_15840): type IV secretion system protein VirB2 [K03197]
  virB4 (OA04_15830): ATPase [K03199; EC 7.4.2.8]
  virB5 (OA04_15820): type IV secretion system protein VirB5 [K03200]
  virB6 (OA04_15800): type IV secretion system protein VirB6 [K03201]
  virB8 (OA04_15780): type IV secretion system protein VirB8 [K03203]
  virB9 (OA04_15770): type IV secretion system protein VirB9 [K03204]
  yajC (OA04_11680): preprotein translocase subunit YajC [K03210]
  yidC (OA04_45290): YidC/Oxa1 family membrane protein insertase [K03217]
  hrcC (OA04_20750): type III secretion protein C [K03219]
  hrcJ (OA04_20700): type III secretion protein J [K03222]
  hrpE (OA04_20720): type III secretion protein L [K03223]
  hrcN (OA04_20590): type III secretion system protein HrcN [K03224; EC 7.4.2.8]
  hrcQ (OA04_20560): type III secretion protein Q [K03225]
  hrcR (OA04_20550): type III secretion protein R [K03226]
  hrcS (OA04_20540): type III secretion protein S [K03227]
  hrcT (OA04_20530): type III secretion protein T [K03228]
  hrcU (OA04_20520): type III secretion protein U [K03229]
  hrcV (OA04_20610): type III secretion protein V [K03230]
  tatE (OA04_13500): sec-independent protein translocase protein TatE [K03425]
  hrpO (OA04_20580): type III secretion protein O [K04056]
  hrpJ (OA04_20620): type III secretion protein W [K04058]
  tssM (OA04_35050): type VI secretion system protein ImpL [K11891]
  tssL (OA04_35100): type VI secretion system protein ImpK [K11892]
  hcpC (OA04_35010): type VI secretion system secreted protein Hcp [K11903]
  hcpB (OA04_44660): type VI secretion system secreted protein Hcp [K11903]
  tssJ (OA04_35120): type VI secretion system protein VasD [K11906]
  tssH (OA04_35090): type VI secretion system protein VasG [K11907]
  tolC (OA04_03710): outer membrane channel protein [K12340]
  OA04_04830: Outer membrane efflux family protein [K12340]
  secM (OA04_38500): secretion monitor [K13301]
